Organism: Cytobacillus praedii. Proteins placed by automatic annotation (unreviewed entries).

Sub-pathway: CO(2) and NH(3) from urea (urease route)
Step 1 of 1: urease (EC 3.5.1.5). Genes: ureC (E0Y62_07690, A0A4R1AWN3), ureA (E0Y62_07680, A0A4R1AXN5), ureB (E0Y62_07685, A0A4R1B0Z4)
  urea + 2 H2O + H(+) = hydrogencarbonate + 2 NH4(+) [RHEA:20557]

Pathway: urea degradation (nitrogen metabolism) in Cytobacillus praedii.
